Organism: Ferrovum myxofaciens, genome GCF_013181415.1 (Betaproteobacteria); 6 of 8 orthologous groups of one pathway present.

- Zwf, Glucose-6-phosphate dehydrogenase (COG0364; EC 1.1.1.49): HO274_RS11485 (WP_273119805.1, 496 aa)
- Pgl, 6-phosphogluconolactonase (COG0363; EC 3.1.1.31): HO274_RS11490 (WP_273119807.1, 232 aa)
- Rpe, Ribulose-5-phosphate 3-epimerase (COG0036; EC 5.1.3.1): HO274_RS05600 (WP_273122031.1, 219 aa)
- RpiA, Ribose 5-phosphate isomerase A (COG0120; EC 5.3.1.6): HO274_RS07290 (WP_273118166.1, 219 aa)
- TktA, Transketolase (COG0021; EC 2.2.1.1): HO274_RS06150 (WP_273122283.1, 653 aa)
- TalB, Transaldolase (COG0176; EC 2.2.1.2): HO274_RS12925 (WP_031595022.1, 317 aa)
Not found in this genome: Gnd (COG0362), RpiB (COG0698)

Pathway or system: Pentose phosphate pathway.
